Glycolysis / Gluconeogenesis in Corynebacterium sputi DSM 45148
Subsystem of EMBL GEMs Corynebacterium sputi DSM 45148, a genome-scale metabolic model of Corynebacterium sputi DSM 45148. It holds 20 reactions and 29 genes.
The model file names no subsystems; reactions are grouped by the subsystem or pathway that their identifiers have in BiGG, VMH, KEGG or MetaCyc, so a group may be only a fragment of its pathway.

- Ethanol + NADP+ <=> Acetaldehyde + H+ + NADPH in the cytosol. Alcohol dehydrogenase (ethanol, NADP) (EC 1.1.1.1, 1.1.1.184, 1.1.1.2), encoded by WP_027019330.1.
- D-Glycerate 2-phosphate <=> H2O + Phosphoenolpyruvate in the cytosol. Enolase (EC 4.2.1.11), encoded by WP_027018867.1.
- ADP + H+ + Phosphoenolpyruvate => ATP + Pyruvate in the cytosol. Pyruvate kinase (EC 2.7.1.40), encoded by WP_027020122.1 or WP_084142221.1.
- L-Lactate + NAD+ <=> H+ + NADH + Pyruvate in the cytosol. L-lactate dehydrogenase (EC 1.1.1.27), encoded by WP_027020693.1.
- CoA + NAD+ + Pyruvate => Acetyl-CoA + CO2 + NADH in the cytosol. Pyruvate dehydrogenase (EC 2.3.1.12), encoded by WP_027018983.1 and WP_027019255.1 and WP_027020858.1.
- D-Fructose 1,6-bisphosphate <=> Dihydroxyacetone phosphate + Glyceraldehyde 3-phosphate in the cytosol. Fructose-bisphosphate aldolase (EC 4.1.2.13), encoded by WP_027019768.1.
- Dihydroxyacetone phosphate <=> Glyceraldehyde 3-phosphate in the cytosol. Triose-phosphate isomerase (EC 5.3.1.1), encoded by WP_027020493.1.
- Glyceraldehyde 3-phosphate + NAD+ + Phosphate <=> 3-Phospho-D-glyceroyl phosphate + H+ + NADH in the cytosol. Glyceraldehyde-3-phosphate dehydrogenase (EC 1.2.1.59), encoded by WP_027018858.1 or WP_027020491.1.
- 3-Phospho-D-glycerate + ATP <=> 3-Phospho-D-glyceroyl phosphate + ADP in the cytosol. Phosphoglycerate kinase (EC 2.7.2.3), encoded by WP_027020492.1.
- D-Fructose 1,6-bisphosphate + H2O => D-Fructose 6-phosphate + Phosphate in the cytosol. Fructose-bisphosphatase (EC 3.1.3.11), encoded by WP_027018888.1 or WP_027020652.1.
- D-Glucose 6-phosphate <=> D-Fructose 6-phosphate in the cytosol. Glucose-6-phosphate isomerase (EC 5.3.1.9), encoded by WP_027019399.1.
- ATP + D-Glucose => ADP + D-Glucose 6-phosphate + H+ in the cytosol. Hexokinase (D-glucose:ATP) (EC 2.7.1.2), encoded by WP_051260380.1.
- GTP + Oxaloacetate => CO2 + GDP + Phosphoenolpyruvate in the cytosol. PEPCK re (EC 4.1.1.32), encoded by WP_027019716.1.
- D-Glycerate 2-phosphate <=> 3-Phospho-D-glycerate in the cytosol. Phosphoglycerate mutase (EC 5.4.2.12), encoded by WP_027019003.1 or WP_027019196.1 or WP_027019273.1 or WP_027019291.1 or WP_027019694.1 or WP_027020728.1.
- Glycogen => Branching glycogen in the cytosol. 1,4-alpha-glucan branching enzyme (glycogen -> bglycogen) (EC 2.4.1.18), encoded by WP_051260264.1.
- Branching glycogen + Phosphate => D-Glucose 1-phosphate in the cytosol. Glycogen phosphorylase (EC 2.4.1.1), encoded by WP_034647693.1.
- ATP + D-Glucose 1-phosphate + H+ => ADPglucose + Diphosphate in the cytosol. Glucose-1-phosphate adenylyltransferase (EC 2.7.7.27), encoded by WP_027020402.1.
- ADPglucose => ADP + Glycogen + H+ in the cytosol. Glycogen synthase (ADPGlc) (EC 2.4.1.21), encoded by WP_027020403.1.
- Glycogen + Phosphate => D-Glucose 1-phosphate in the cytosol. Glycogen phosphorylase, encoded by WP_034647693.1.
- Branching glycogen => Glycogen in the cytosol. Glycogen debranching enzyme (bglycogen -> glycogen) (EC 2.4.1.18), encoded by WP_084142108.1.

Genes: WP_027019330.1, WP_027018867.1, WP_027019768.1, WP_027018888.1, WP_027020652.1, WP_027018858.1, WP_027020491.1, WP_051260264.1, WP_034647693.1, WP_027020403.1, WP_084142108.1, WP_027020402.1, WP_051260380.1, WP_027020693.1, WP_027018983.1, WP_027019255.1, WP_027020858.1, WP_027019716.1, WP_027019399.1, WP_027020492.1, WP_027019003.1, WP_027019196.1, WP_027019273.1, WP_027019291.1, WP_027019694.1, WP_027020728.1, WP_027020122.1, WP_084142221.1, WP_027020493.1